Pathway: Pentose and glucuronate interconversions - Piliocolobus tephrosceles (Ugandan red Colobus)
KEGG pathway pteh00040
Organism: Piliocolobus tephrosceles (Ugandan red Colobus) (Eukaryotes > Animals > Mammals > Primates)
Projected from a reference pathway through KEGG orthologs, so not all of it need apply to this organism.
Class: Metabolism > Carbohydrate metabolism

Glucuronate pathway (uronate pathway) (module M00014, complete in this genome):
Step 1: UDP-glucose <=> UDP-glucuronate. UDP-glucose + H2O + 2 NAD+ <=> UDP-glucuronate + 2 NADH + 2 H+ (R00286, EC 1.1.1.22). Catalysed by UDPglucose 6-dehydrogenase: UGDH (111550880).
Step 2: UDP-glucuronate <=> beta-D-Glucuronoside. UDP-glucuronate + ROH <=> UDP + beta-D-Glucuronoside (R01383, EC 2.4.1.17). Catalysed by glucuronosyltransferase: 111523766, 111528188, 111528189, 111529608, 111529609, UGT2A3 (111529611), UGT2B4 (111529612), 111529615, 111529733, 111535247, 111553768, 111555797, 111555799, 113223553, 113223554, 113223555, 116418968.
Step 3: beta-D-Glucuronoside => D-Glucuronate. H2O + beta-D-Glucuronoside <=> D-Glucuronate + Alcohol (R01478, EC 3.2.1.31). Catalysed by beta-glucuronidase: 111530452, 113219513; klotho: KL (111540482).
Step 4: D-Glucuronate <=> L-Gulonate. L-Gulonate + NADP+ <=> D-Glucuronate + NADPH + H+ (R01481, EC 1.1.1.2). Catalysed by alcohol dehydrogenase (NADP+): AKR1A1 (111548764).
Step 5: L-Gulonate <=> 3-Dehydro-L-gulonate. L-Gulonate + NAD+ <=> 3-Dehydro-L-gulonate + NADH + H+ (R02640, EC 1.1.1.45). Catalysed by L-gulonate 3-dehydrogenase: CRYL1 (111525293).
Step 6: 3-Dehydro-L-gulonate <=> L-Xylulose. 3-Dehydro-L-gulonate <=> L-Xylulose + CO2 (R01905, EC 4.1.1.34). Catalysed by dehydro-L-gulonate decarboxylase: BKGD (111540738).
Step 7: L-Xylulose <=> Xylitol. Xylitol + NADP+ <=> L-Xylulose + NADPH + H+ (R01904, EC 1.1.1.10). Catalysed by L-xylulose reductase: DCXR (111527649).
Step 8: Xylitol <=> D-Xylulose. Xylitol + NAD+ <=> D-Xylulose + NADH + H+ (R01896, EC 1.1.1.14). Catalysed by L-iditol 2-dehydrogenase: SORD (111552761).
Step 9: D-Xylulose <=> D-Xylulose 5-phosphate. ATP + D-Xylulose <=> ADP + D-Xylulose 5-phosphate (R01639, EC 2.7.1.17). Catalysed by xylulokinase: XYLB (111555565).

Further reactions:
* D-Glucose 1-phosphate => UDP-glucose. UTP + D-Glucose 1-phosphate <=> Diphosphate + UDP-glucose (R00289, EC 2.7.7.9). Catalysed by UTP--glucose-1-phosphate uridylyltransferase: UGP2 (111550543).
* Xylitol <=> D-Xylose. Xylitol + NADP+ <=> D-Xylose + NADPH + H+ (R01431, EC 1.1.1.21). Catalysed by aldehyde reductase: 111524773, 111539835, 113223625.
* D-Ribulose 5-phosphate <=> D-Xylulose 5-phosphate (R01529, EC 5.1.3.1). Catalysed by ribulose-phosphate 3-epimerase: RPE (111547964).
* D-Ribulose <=> D-Ribulose 5-phosphate. ATP + D-Ribulose <=> ADP + D-Ribulose 5-phosphate (R01526, EC 2.7.1.47). Catalysed by D-ribulokinase: FGGY (111523112).
* L-Arabitol <=> L-Arabinose. L-Arabitol + NAD+ <=> L-Arabinose + NADH + H+ (R01758, EC 1.1.1.21). Catalysed by aldehyde reductase: 111524773, 111539835, 113223625.
* L-Arabitol <=> L-Arabinose. L-Arabitol + NADP+ <=> L-Arabinose + NADPH + H+ (R01759, EC 1.1.1.21). Catalysed by aldehyde reductase: 111524773, 111539835, 113223625.
* D-Ribitol 5-phosphate <=> CDP-ribitol. CTP + D-Ribitol 5-phosphate <=> Diphosphate + CDP-ribitol (R02921, EC 2.7.7.40). Catalysed by D-ribitol-5-phosphate cytidylyltransferase: CRPPA (111545024).

Modules complete in this genome:
* Glucuronate pathway (uronate pathway) (M00014)
